4-aminobutanoate degradation in Bos taurus

Class: Amino-acid degradation. Proteins placed by automatic annotation (unreviewed entries).

Member: succinate-semialdehyde dehydrogenase (NAD(+)) (EC 1.2.1.24); succinate-semialdehyde dehydrogenase [NAD(P)(+)] (EC 1.2.1.16). Genes: ALDH5A1 (E1BDP3)
  succinate semialdehyde + NAD(+) + H2O = succinate + NADH + 2 H(+) [RHEA:13217]
